Organism: Tengunoibacter tsumagoiensis. Proteins placed by automatic annotation (unreviewed entries).

Sub-pathway: AMP from IMP
Step 1 of 2: adenylosuccinate synthase (EC 6.3.4.4). Genes: purA_1 (KTT_29140, A0A402A1X4), purA_2 (KTT_45570, A0A402A6E6)
  IMP + L-aspartate + GTP = N(6)-(1,2-dicarboxyethyl)-AMP + GDP + phosphate + 2 H(+) [RHEA:15753]
Step 2 of 2: adenylosuccinate lyase (EC 4.3.2.2). Genes: KTT_36970 (A0A402A3V4)
  (2S)-2-[5-amino-1-(5-phospho-beta-D-ribosyl)imidazole-4-carboxamido]succinate = 5-amino-1-(5-phospho-beta-D-ribosyl)imidazole-4-carboxamide + fumarate [RHEA:23920]
  N(6)-(1,2-dicarboxyethyl)-AMP = fumarate + AMP [RHEA:16853]

Pathway: AMP biosynthesis via de novo pathway (purine metabolism) in Tengunoibacter tsumagoiensis.
